Organism: Pseudofrankia asymbiotica. Proteins placed by automatic annotation (unreviewed entries).

Sub-pathway: glycine from L-serine
Step 1 of 1: glycine hydroxymethyltransferase (EC 2.1.2.1). Genes: glyA (BL253_02495, A0A1V2IIY3)
  (6R)-5,10-methylene-5,6,7,8-tetrahydrofolate + glycine + H2O = (6S)-5,6,7,8-tetrahydrofolate + L-serine [RHEA:15481]

Pathway: glycine biosynthesis (amino-acid biosynthesis) in Pseudofrankia asymbiotica.
